Glutathione biosynthesis in Polysphondylium violaceum

Class: Sulfur metabolism. Proteins placed by automatic annotation (unreviewed entries).

Sub-pathway: glutathione from L-cysteine and L-glutamate
Step 1 of 2: glutamate--cysteine ligase (EC 6.3.2.2). Genes: CYY_004911 (A0A8J4PUC5)
  L-cysteine + L-glutamate + ATP = gamma-L-glutamyl-L-cysteine + ADP + phosphate + H(+) [RHEA:13285]
Step 2 of 2: glutathione synthase (EC 6.3.2.3). Genes: CYY_009710 (A0A8J4UVS2)
  gamma-L-glutamyl-L-cysteine + glycine + ATP = glutathione + ADP + phosphate + H(+) [RHEA:13557]
